Pathway: Ascorbate and aldarate metabolism - Vanessa cardui (painted lady)
KEGG pathway vcd00053
Organism: Vanessa cardui (painted lady) (Eukaryotes > Animals > Insects > Lepidoptera)
Derived from the reference map by orthology, which does not show that the pathway is active here.
Class: Metabolism > Carbohydrate metabolism

Ascorbate biosynthesis, animals, glucose-1P => ascorbate (module M00129, partly present)
(1) D-Glucose 1-phosphate => UDP-glucose. UTP + D-Glucose 1-phosphate <=> Diphosphate + UDP-glucose (R00289, EC 2.7.7.9). Catalysed by UTP--glucose-1-phosphate uridylyltransferase: UGP (124538839).
(2) UDP-glucose => UDP-glucuronate. UDP-glucose + H2O + 2 NAD+ <=> UDP-glucuronate + 2 NADH + 2 H+ (R00286, EC 1.1.1.22). Catalysed by UDPglucose 6-dehydrogenase: sgl (124541472).
(3) UDP-glucuronate <=> beta-D-Glucuronoside. UDP-glucuronate + ROH <=> UDP + beta-D-Glucuronoside (R01383, EC 2.4.1.17). Catalysed by glucuronosyltransferase: 124541579, 124541580, Ugt2 (124538318), UGT47A1 (124538576), 124531682, 124532056, UGT48C1 (124533588), 124538789, 124538790, 124533894, 124538917, 124538919, 124538927, 124538969, 124539079, 124539080, 124539157, 124539158, 124539159, 124539187, 124539188, 124539189, 124539196, 124539251, 124539252, 124539253, 124539254, 124539290, 124539297, 124539298, 124539299, 124539301, 124539316, 124539317, 124539335, 124539351, 124539364, 124539400, UGT39B1 (124534435), 124540219, UGT44A1 (124535499), 124535500, 124535501, UGT42A1 (124535502), 124541543.
(4) beta-D-Glucuronoside => D-Glucuronate. H2O + beta-D-Glucuronoside <=> D-Glucuronate + Alcohol (R01478, EC 3.2.1.31). Catalysed by beta-glucuronidase: 124534319.
(5) D-Glucuronate <=> L-Gulonate. L-Gulonate + NADP+ <=> D-Glucuronate + NADPH + H+ (R01481, EC 1.1.1.2). Catalysed by alcohol dehydrogenase (NADP+): LOC124538516 (124538516), LOC124538577 (124538577).
(6) L-Gulonate <=> L-Gulono-1,4-lactone. L-Gulono-1,4-lactone + H2O <=> L-Gulonate (R02933, EC 3.1.1.17). Catalysed by gluconolactonase: LOC124538755 (124538755), LOC124538836 (124538836).
(7) L-Gulono-1,4-lactone => Ascorbate. Reaction R03184 then R00647 or R10053. No gene is listed for this step.

Further reactions
- myo-Inositol => D-Glucuronate. myo-Inositol + Oxygen <=> D-Glucuronate + H2O (R01184, EC 1.13.99.1). Catalysed by inositol oxygenase: 124532904, 124533169.
- UDP-glucuronate => D-Glucuronate. UDP-glucuronate + H2O <=> UDP + D-Glucuronate (R08615, EC 2.4.1.17). Catalysed by glucuronosyltransferase: 124541579, 124541580, Ugt2, UGT47A1, 124531682, 124532056, UGT48C1, 124538789, 124538790, 124533894, 124538917, 124538919, 124538927, 124538969, 124539079, 124539080, 124539157, 124539158, 124539159, 124539187, 124539188, 124539189, 124539196, 124539251, 124539252, 124539253, 124539254, 124539290, 124539297, 124539298, 124539299, 124539301, 124539316, 124539317, 124539335, 124539351, 124539364, 124539400, UGT39B1, 124540219, UGT44A1, 124535500, 124535501, UGT42A1, 124541543.
- D-Glucuronolactone <=> D-Glucarate. D-Glucuronolactone + NAD+ + 2 H2O <=> D-Glucarate + NADH + H+ (R02957, EC 1.2.1.3). Catalysed by aldehyde dehydrogenase (NAD+): 124531928, 124531929, 124531930, 124531942, 124531943, 124531945, 124531971, 124531973, Aldh (124534588); aldehyde dehydrogenase family 7 member A1: Aldh7A1 (124533548).
- 2,5-Dioxopentanoate <=> 2-Oxoglutarate. 2,5-Dioxopentanoate + NADP+ + H2O <=> 2-Oxoglutarate + NADPH + H+ (R00264, EC 1.2.1.3). Catalysed by aldehyde dehydrogenase (NAD+): 124531928, 124531929, 124531930, 124531942, 124531943, 124531945, 124531971, 124531973, Aldh.
